Wolbachia endosymbiont of Drosophila melanogaster isolate wMelPop2
============================================================

Carbohydrate-active enzymes of this genome, by CAZy family (locus or protein name [GenBank protein]).
Taxonomy ID: 163164
Lineage: cellular organisms; Bacteria; Pseudomonadati; Pseudomonadota; Alphaproteobacteria; Rickettsiales; Anaplasmataceae; Wolbachieae; Wolbachia; unclassified Wolbachia
Glycoside Hydrolases (GH) in 1 proteins; GlycosylTransferases (GT) in 5 proteins; Carbohydrate Esterases (CE) in 1 proteins

GHnc
  GQX70_01865 [QQL97154.1]
GT2
  GQX70_02585 [QQL97261.1]
GT4
  GQX70_03095 [QQL97346.1]
GT28
  GQX70_01565 (MurG) [QQL97105.1]
GT119
  GQX70_05520 (RodA) [QQL97742.1]
  GQX70_01930 [QQL97164.1]
CE4
  GQX70_03640 [QQL97439.1]